Pathway: Citrate cycle (TCA cycle) - Pseudodesulfovibrio nedwellii
KEGG pathway pnw00020
Organism: Pseudodesulfovibrio nedwellii (Prokaryotes > Bacteria > Thermodesulfobacteriota > Pseudodesulfovibrio)
Genes are placed on KEGG's reference pathway by orthology. The organism may not use every step.
Class: Metabolism > Carbohydrate metabolism

The citrate cycle (TCA cycle, Krebs cycle) is an important aerobic pathway for the final steps of the oxidation of carbohydrates and fatty acids. The cycle starts with acetyl-CoA, the activated form of acetate, derived from glycolysis and pyruvate oxidation for carbohydrates and from beta oxidation of fatty acids. The two-carbon acetyl group in acetyl-CoA is transferred to the four-carbon compound of oxaloacetate to form the six-carbon compound of citrate. In a series of reactions two carbons in citrate are oxidized to CO2 and the reaction pathway supplies NADH for use in the oxidative phosphorylation and other metabolic processes. The pathway also supplies important precursor metabolites including 2-oxoglutarate. At the end of the cycle the remaining four-carbon part is transformed back to oxaloacetate. According to the genome sequence data, many organisms seem to lack genes for the full cycle, but contain genes for specific segments.

Citrate cycle, first carbon oxidation, oxaloacetate => 2-oxoglutarate (module M00010, complete in this genome):
(1) Oxaloacetate + Acetyl-CoA <=> Citrate. Citrate + CoA <=> Acetyl-CoA + H2O + Oxaloacetate (R00351, EC 2.3.3.1). Catalysed by citrate synthase: gltA_1 (SYK_13180).
(2) Citrate <=> Isocitrate. Citrate <=> cis-Aconitate + H2O (R01325, EC 4.2.1.3). Catalysed by aconitate hydratase: SYK_21070. Then: Isocitrate <=> cis-Aconitate + H2O (R01900, EC 4.2.1.3). Catalysed by aconitate hydratase: SYK_21070. Alternatively: Citrate <=> Isocitrate (R01324, EC 4.2.1.3). Catalysed by aconitate hydratase: SYK_21070.
(3) Isocitrate => 2-Oxoglutarate. Isocitrate + NADP+ <=> Oxalosuccinate + NADPH + H+ (R01899, EC 1.1.1.42). Catalysed by isocitrate dehydrogenase: icd (SYK_32590). Then: Oxalosuccinate <=> 2-Oxoglutarate + CO2 (R00268, EC 1.1.1.42). Catalysed by isocitrate dehydrogenase: icd. Alternatively: Isocitrate + NADP+ <=> 2-Oxoglutarate + CO2 + NADPH + H+ (R00267, EC 1.1.1.42). Catalysed by isocitrate dehydrogenase: icd.

Citrate cycle (TCA cycle, Krebs cycle) (module M00009, partly present):
(1) Acetyl-CoA + Oxaloacetate <=> Citrate. Reaction R00351 (gltA_1), as in step 1 of module M00010.
(2) Citrate <=> Isocitrate. Reaction R01325 (SYK_21070), as in step 2 of module M00010. Then: Reaction R01900 (SYK_21070), as in step 2 of module M00010. Alternatively: Reaction R01324 (SYK_21070), as in step 2 of module M00010.
(3) Isocitrate => 2-Oxoglutarate. Reaction R01899 (icd), as in step 3 of module M00010. Then: Reaction R00268 (icd), as in step 3 of module M00010. Alternatively: Reaction R00267 (icd), as in step 3 of module M00010.
(4) 2-Oxoglutarate + Enzyme N6-(lipoyl)lysine => [Dihydrolipoyllysine-residue succinyltransferase] S-succinyldihydrolipoyllysine. Reaction R00621 then R03316 or R01700. No gene is listed for this step.
(5) [Dihydrolipoyllysine-residue succinyltransferase] S-succinyldihydrolipoyllysine <=> Succinyl-CoA + Enzyme N6-(dihydrolipoyl)lysine. Reaction R02570. No gene is listed for this step.
(6) Enzyme N6-(dihydrolipoyl)lysine <=> Enzyme N6-(lipoyl)lysine. Enzyme N6-(dihydrolipoyl)lysine + NAD+ <=> Enzyme N6-(lipoyl)lysine + NADH + H+ (R07618, EC 1.8.1.4). Catalysed by dihydrolipoyl dehydrogenase: lpdA (SYK_00250).
  Alternative to steps 4-5: 2-Oxoglutarate <=> Succinyl-CoA. 2 Reduced ferredoxin + Succinyl-CoA + CO2 + 2 H+ <=> 2 Oxidized ferredoxin + 2-Oxoglutarate + CoA (R01197, EC 1.2.7.11, 1.2.7.3). Catalysed by 2-oxoglutarate/2-oxoacid ferredoxin oxidoreductase subunit alpha: SYK_01750, porA (SYK_07490), SYK_15450, SYK_23200; 2-oxoglutarate/2-oxoacid ferredoxin oxidoreductase subunit beta: SYK_01760, porB (SYK_07480), SYK_15440, SYK_23210, SYK_31060; 2-oxoglutarate ferredoxin oxidoreductase subunit delta: SYK_01740, SYK_15420, SYK_23190; 2-oxoglutarate ferredoxin oxidoreductase subunit gamma: SYK_01770, SYK_15430, SYK_23220, SYK_31070.
(7) Succinyl-CoA <=> Succinate. ATP + Succinate + CoA <=> ADP + Orthophosphate + Succinyl-CoA (R00405, EC 6.2.1.5). Catalysed by succinyl-CoA synthetase alpha subunit: sucCD (SYK_04910).
(8) Succinate <=> Fumarate. Quinone + Succinate <=> Hydroquinone + Fumarate (R02164, EC 1.3.5.1). Catalysed by succinate dehydrogenase flavoprotein subunit: fdrA_1 (SYK_05610), fdrA_2 (SYK_09930); succinate dehydrogenase iron-sulfur subunit: frdB_1 (SYK_05600), frdB_2 (SYK_09920); succinate dehydrogenase subunit C: frdC_1 (SYK_05620), frdC_2 (SYK_09940).
(9) Fumarate <=> (S)-Malate. (S)-Malate <=> Fumarate + H2O (R01082, EC 4.2.1.2). Catalysed by fumarate hydratase subunit alpha: SYK_05590, SYK_09910; fumarate hydratase subunit beta: SYK_05580, SYK_09900; fumarate hydratase, class II: fumC2 (SYK_22500).
(10) (S)-Malate => Oxaloacetate. Reaction R00342 or R00361. No gene is listed for this step.

Further reactions:
  Pyruvate <=> Acetyl-CoA. 2 Reduced ferredoxin + Acetyl-CoA + CO2 + 2 H+ <=> 2 Oxidized ferredoxin + Pyruvate + CoA (R01196, EC 1.2.7.1, 1.2.7.11). Catalysed by 2-oxoglutarate/2-oxoacid ferredoxin oxidoreductase subunit alpha: SYK_01750, porA, SYK_15450, SYK_23200; 2-oxoglutarate/2-oxoacid ferredoxin oxidoreductase subunit beta: SYK_01760, porB, SYK_15440, SYK_23210, SYK_31060; pyruvate-ferredoxin/flavodoxin oxidoreductase: poR_1 (SYK_05460), poR_2 (SYK_08090), poR_3 (SYK_11480).
  Pyruvate => Oxaloacetate. ATP + Pyruvate + HCO3- <=> ADP + Orthophosphate + Oxaloacetate (R00344, EC 6.4.1.1). Catalysed by pyruvate carboxylase: SYK_04950.

Modules complete in this genome:
  Citrate cycle, first carbon oxidation, oxaloacetate => 2-oxoglutarate (M00010)
  Pyruvate oxidation, pyruvate => acetyl-CoA (M00307)
